Histidine metabolism in Neisseria sicca VK64
Subsystem of AGORA2 Neisseria sicca VK64, a genome-scale metabolic model of Neisseria sicca VK64, version 2.01. It holds 10 reactions and 12 genes.
Reactions are grouped by the subsystem they have in other AGORA2 strains.

1. ATP phosphoribosyltransferase (ATPPRT), EC 2.4.2.17
   ATP + 5-Phospho-alpha-D-ribose 1-diphosphate → Diphosphate + 1-(5-Phosphoribosyl)-ATP  (cytoplasm)
   Genes: HMPREF1051_RS12235 or (unknown gene and HMPREF1051_RS09955)

2. phosphoribosyl-ATP pyrophosphatase (PRATPP), EC 3.6.1.31
   H2O + 1-(5-Phosphoribosyl)-ATP → H+ + Diphosphate + 1-(5-Phosphoribosyl)-AMP  (cytoplasm)
   Genes: HMPREF1051_RS12005 and HMPREF1051_RS12010

3. phosphoribosyl-AMP cyclohydrolase (PRAMPC), EC 3.5.4.19
   H2O + 1-(5-Phosphoribosyl)-AMP → 1-(5-Phosphoribosyl)-5-[(5-phosphoribosylamino)methylideneamino]imidazole-4-carboxamide  (cytoplasm)
   Genes: HMPREF1051_RS12005 and HMPREF1051_RS12010

4. 1-(5-phosphoribosyl)-5-[(5-phosphoribosylamino)methylideneamino)imidazole-4-carboxamide isomerase (PRMICI), EC 5.3.1.16
   1-(5-Phosphoribosyl)-5-[(5-phosphoribosylamino)methylideneamino]imidazole-4-carboxamide ⇌ 5-[(5-phospho-1-deoxyribulos-1-ylamino)methylideneamino]-1-(5-phosphoribosyl)imidazole-4-carboxamide  (cytoplasm)
   Genes: HMPREF1051_RS12025

5. Imidazole-glycerol-3-phosphate synthase (IG3PS), EC 2.4.2.-
   L-glutamine + 5-[(5-phospho-1-deoxyribulos-1-ylamino)methylideneamino]-1-(5-phosphoribosyl)imidazole-4-carboxamide → 5-Amino-1-(5-Phospho-D-ribosyl)imidazole-4-carboxamide + D-erythro-1-(Imidazol-4-yl)glycerol 3-phosphate + L-glutamate + H+  (cytoplasm)
   Genes: HMPREF1051_RS05360 and HMPREF1051_RS12015

6. imidazoleglycerol-phosphate dehydratase (IGPDH), EC 4.2.1.19
   D-erythro-1-(Imidazol-4-yl)glycerol 3-phosphate → H2O + 3-(Imidazol-4-yl)-2-oxopropyl phosphate  (cytoplasm)
   Genes: HMPREF1051_RS09445

7. histidinol-phosphatase (HISTP), EC 3.1.3.15
   H2O + L-Histidinol phosphate → L-Histidinol + phosphate  (cytoplasm)
   Genes: HMPREF1051_RS10380

8. L-histidinol:NAD+ oxidoreductase (HISTDOX)
   L-Histidinol + NAD+ ⇌ H+ + L-Histidinal + NADH  (cytoplasm)
   Genes: HMPREF1051_RS12225

9. L-histidinal:NAD+ oxidoreductase (HISTLOX)
   H2O + L-Histidinal + NAD+ → 2 H+ + L-histidine + NADH  (cytoplasm)
   Genes: HMPREF1051_RS12225

10. Imidazole Acetaldeyde Dehydrogenase (IMACTD), EC 1.2.1.3
   H2O + imidazole-4-acetaldehyde + NAD+ → 2 H+ + imidazol-4-ylacetate + NADH  (cytoplasm)
   Genes: HMPREF1051_RS05155 or HMPREF1051_RS03420

Genes: HMPREF1051_RS12235, HMPREF1051_RS09955, HMPREF1051_RS12225, HMPREF1051_RS10380, HMPREF1051_RS05360, HMPREF1051_RS12015, HMPREF1051_RS09445, HMPREF1051_RS05155, HMPREF1051_RS03420, HMPREF1051_RS12005, HMPREF1051_RS12010, HMPREF1051_RS12025